A KEGG organism pathway
Organism: Paraflavitalea soli (Prokaryotes > Bacteria > Bacteroidota > Paraflavitalea)
The steps and any description are KEGG's general ones. This genome's genes are matched to them by orthology.

Reactions:
- L-Glutamate <=> Ammonia + 2-Oxoglutarate. L-Glutamate + NAD+ + H2O <=> 2-Oxoglutarate + Ammonia + NADH + H+ (R00243, EC 1.4.1.3). Catalysed by glutamate dehydrogenase (NAD(P)+): D3H65_16440.
- L-Glutamate <=> Ammonia + 2-Oxoglutarate. L-Glutamate + NADP+ + H2O <=> 2-Oxoglutarate + Ammonia + NADPH + H+ (R00248, EC 1.4.1.13, 1.4.1.3). Catalysed by glutamate dehydrogenase (NAD(P)+): D3H65_16440; glutamate synthase (NADPH) large chain: D3H65_29075; glutamate synthase (NADPH) small chain: D3H65_29080.
- L-Glutamine + 2-Oxoglutarate => L-Glutamate. 2 L-Glutamate + NADP+ <=> L-Glutamine + 2-Oxoglutarate + NADPH + H+ (R00114, EC 1.4.1.13). Catalysed by glutamate synthase (NADPH) large chain: D3H65_29075; glutamate synthase (NADPH) small chain: D3H65_29080.
- L-Glutamate => L-Glutamine. ATP + L-Glutamate + Ammonia <=> ADP + Orthophosphate + L-Glutamine (R00253, EC 6.3.1.2). Catalysed by glutamine synthetase: D3H65_14815.
- L-Glutamine => Ammonia + L-Glutamate. L-Glutamine + H2O <=> L-Glutamate + Ammonia (R00256, EC 3.5.1.2, 6.3.5.5). Catalysed by carbamoyl-phosphate synthase large subunit: D3H65_16845, D3H65_20840; carbamoyl-phosphate synthase small subunit: D3H65_31345; phosphoribosylformylglycinamidine synthase subunit PurQ / glutaminase: purQ (D3H65_28695).
- L-Glutamine => Carbamoyl phosphate. 2 ATP + L-Glutamine + HCO3- + H2O <=> 2 ADP + Orthophosphate + L-Glutamate + Carbamoyl phosphate (R00575, EC 6.3.5.5). Catalysed by carbamoyl-phosphate synthase large subunit: D3H65_16845, D3H65_20840; carbamoyl-phosphate synthase small subunit: D3H65_31345.
- 2-Oxoglutaramate => 2-Oxoglutarate. 2-Oxoglutaramate + H2O <=> 2-Oxoglutarate + Ammonia (R00269, EC 3.5.1.3). Catalysed by omega-amidase: D3H65_23060.
- L-Glutamine => D-Glucosamine 6-phosphate. L-Glutamine + D-Fructose 6-phosphate <=> L-Glutamate + D-Glucosamine 6-phosphate (R00768, EC 2.6.1.16). Catalysed by glutamine---fructose-6-phosphate transaminase (isomerizing): glmS (D3H65_15160).
- L-Glutamine => 5-Phosphoribosylamine. 5-Phosphoribosylamine + Diphosphate + L-Glutamate <=> L-Glutamine + 5-Phospho-alpha-D-ribose 1-diphosphate + H2O (R01072, EC 2.4.2.14). Catalysed by amidophosphoribosyltransferase: D3H65_24365.
- (S)-1-Pyrroline-5-carboxylate <=> L-Glutamate. (S)-1-Pyrroline-5-carboxylate + NAD+ + 2 H2O <=> L-Glutamate + NADH + H+ (R00707, EC 1.2.1.88). Catalysed by 1-pyrroline-5-carboxylate dehydrogenase: pruA (D3H65_13535).
- (S)-1-Pyrroline-5-carboxylate <=> L-Glutamate. (S)-1-Pyrroline-5-carboxylate + NADP+ + 2 H2O <=> L-Glutamate + NADPH + H+ (R00708, EC 1.2.1.88). Catalysed by 1-pyrroline-5-carboxylate dehydrogenase: pruA.
- Pyruvate => L-Alanine. L-Alanine + NAD+ + H2O <=> Pyruvate + Ammonia + NADH + H+ (R00396, EC 1.4.1.1). Catalysed by alanine dehydrogenase: D3H65_27075.
- 2-Oxosuccinamate => Oxaloacetate. 2-Oxosuccinamate + H2O <=> Oxaloacetate + Ammonia (R00348, EC 3.5.1.3). Catalysed by omega-amidase: D3H65_23060.
- L-Aspartate <=> Oxaloacetate. L-Aspartate + 2-Oxoglutarate <=> Oxaloacetate + L-Glutamate (R00355, EC 2.6.1.1). Catalysed by aspartate aminotransferase: D3H65_05190, D3H65_24475, D3H65_16620.
- L-Aspartate => Oxaloacetate. L-Aspartate + H2O + Oxygen <=> Oxaloacetate + Ammonia + Hydrogen peroxide (R00357, EC 1.4.3.16). Catalysed by L-aspartate oxidase: nadB (D3H65_24995).
- L-Asparagine => L-Aspartate. L-Asparagine + H2O <=> L-Aspartate + Ammonia (R00485, EC 3.5.1.1). Catalysed by L-asparaginase: D3H65_23230; L-asparaginase / beta-aspartyl-peptidase: D3H65_02225.
- L-Aspartate => Fumarate. L-Aspartate <=> Fumarate + Ammonia (R00490, EC 4.3.1.1). Catalysed by aspartate ammonia-lyase: aspA (D3H65_03085).
- L-Aspartate <=> L-Asparagine. ATP + L-Aspartate + L-Glutamine + H2O <=> AMP + Diphosphate + L-Asparagine + L-Glutamate (R00578, EC 6.3.5.4). Catalysed by asparagine synthase (glutamine-hydrolysing): asnB (D3H65_21740), asnB (D3H65_25425).
- L-Aspartate => N6-(1,2-Dicarboxyethyl)-AMP. GTP + IMP + L-Aspartate <=> GDP + Orthophosphate + N6-(1,2-Dicarboxyethyl)-AMP (R01135, EC 6.3.4.4). Catalysed by adenylosuccinate synthase: D3H65_27195.
- N6-(1,2-Dicarboxyethyl)-AMP => Fumarate. N6-(1,2-Dicarboxyethyl)-AMP <=> Fumarate + AMP (R01083, EC 4.3.2.2). Catalysed by adenylosuccinate lyase: D3H65_08440.
- L-Aspartate => N-Carbamoyl-L-aspartate. Carbamoyl phosphate + L-Aspartate <=> Orthophosphate + N-Carbamoyl-L-aspartate (R01397, EC 2.1.3.2). Catalysed by aspartate carbamoyltransferase catalytic subunit: D3H65_13505.
- L-Aspartate => N-(L-Arginino)succinate. ATP + L-Citrulline + L-Aspartate <=> AMP + Diphosphate + N-(L-Arginino)succinate (R01954, EC 6.3.4.5). Catalysed by argininosuccinate synthase: D3H65_20700.
- N-(L-Arginino)succinate => Fumarate. N-(L-Arginino)succinate <=> Fumarate + L-Arginine (R01086, EC 4.3.2.1). Catalysed by argininosuccinate lyase: argH (D3H65_20730).

Name of this pathway: Alanine, aspartate and glutamate metabolism - Paraflavitalea soli
KEGG pathway pseg00250
Class: Metabolism > Amino acid metabolism
